Pyruvate fermentation in Clostridium senegalense

Class: Fermentation. Proteins placed by automatic annotation (unreviewed entries).

Sub-pathway: formate from pyruvate
Step 1 of 1: formate C-acetyltransferase (EC 2.3.1.54). Genes: pflB (G3M99_07790, A0A6M0H3G8)
  formate + acetyl-CoA = pyruvate + CoA [RHEA:11844]
